MapMan bin: Protein homeostasis > ubiquitin-proteasome system > ubiquitin-fold protein conjugation > Cullin-based ubiquitylation complexes > SKP1-CUL1-FBX (SCF) E3 ubiquitin ligase complexes > F-BOX substrate adaptor activities
Species: Zoysia japonica ssp. nagirizaki
Database: MapMan bin assignment (PLAZA 5.0)
Identifier: 19.2.2.8.1.4
Parent bin: Protein homeostasis > ubiquitin-proteasome system > ubiquitin-fold protein conjugation > Cullin-based ubiquitylation complexes > SKP1-CUL1-FBX (SCF) E3 ubiquitin ligase complexes
Child terms with annotated genes: Protein homeostasis > ubiquitin-proteasome system > ubiquitin-fold protein conjugation > Cullin-based ubiquitylation complexes > SKP1-CUL1-FBX (SCF) E3 ubiquitin ligase complexes > F-BOX substrate adaptor activities > substrate adaptor (UFO) (3); Protein homeostasis > ubiquitin-proteasome system > ubiquitin-fold protein conjugation > Cullin-based ubiquitylation complexes > SKP1-CUL1-FBX (SCF) E3 ubiquitin ligase complexes > F-BOX substrate adaptor activities > substrate adaptor (EDL) (2); Protein homeostasis > ubiquitin-proteasome system > ubiquitin-fold protein conjugation > Cullin-based ubiquitylation complexes > SKP1-CUL1-FBX (SCF) E3 ubiquitin ligase complexes > F-BOX substrate adaptor activities > substrate adaptor (FBX) (44); Protein homeostasis > ubiquitin-proteasome system > ubiquitin-fold protein conjugation > Cullin-based ubiquitylation complexes > SKP1-CUL1-FBX (SCF) E3 ubiquitin ligase complexes > F-BOX substrate adaptor activities > substrate adaptor (RAE-like) (3)

Protein homeostasis > ubiquitin-proteasome system > ubiquitin-fold protein conjugation > Cullin-based ubiquitylation complexes > SKP1-CUL1-FBX (SCF) E3 ubiquitin ligase complexes > F-BOX substrate adaptor activities > substrate adaptor (UFO) (3):
- Zjn_sc00008.1.g03150.1.sm.mk
- Zjn_sc00068.1.g00460.1.am.mk
- Zjn_sc01548.1.g00010.1.am.mk

Protein homeostasis > ubiquitin-proteasome system > ubiquitin-fold protein conjugation > Cullin-based ubiquitylation complexes > SKP1-CUL1-FBX (SCF) E3 ubiquitin ligase complexes > F-BOX substrate adaptor activities > substrate adaptor (EDL) (2):
Zjn_sc00001.1.g04710.1.sm.mkhc, Zjn_sc00040.1.g02660.1.am.mk

Protein homeostasis > ubiquitin-proteasome system > ubiquitin-fold protein conjugation > Cullin-based ubiquitylation complexes > SKP1-CUL1-FBX (SCF) E3 ubiquitin ligase complexes > F-BOX substrate adaptor activities > substrate adaptor (FBX) (44):
Zjn_sc00020.1.g06720.1.es.mkhc, Zjn_sc00003.1.g07510.1.sm.mk, Zjn_sc08874.1.g00010.1.am.mk, Zjn_sc00009.1.g04490.1.sm.mkhc, Zjn_sc09403.1.g00010.1.sm.mk, Zjn_sc00044.1.g04010.1.sm.mkhc, Zjn_sc00049.1.g03530.1.cf-es.mkhc, Zjn_sc00001.1.g06840.1.sm.mkhc, Zjn_sc00002.1.g09490.1.sm.mk, Zjn_sc00004.1.g02780.1.sm.mkhc, Zjn_sc00012.1.g07710.1.am.mkhc, Zjn_sc00039.1.g01320.1.am.mk, Zjn_sc00043.1.g03110.1.am.mkhc, Zjn_sc00016.1.g03450.1.sm.mkhc, Zjn_sc00049.1.g01350.1.am.mkhc, Zjn_sc00025.1.g02310.1.sm.mkhc, Zjn_sc04112.1.g00010.1.sm.mkhc, Zjn_sc00009.1.g10500.1.sm.mkhc, Zjn_sc00003.1.g02140.1.sm.mk, Zjn_sc00088.1.g02000.1.sm.mkhc, Zjn_sc00004.1.g12920.1.am.mk, Zjn_sc00007.1.g04130.1.sm.mkhc, Zjn_sc03876.1.g00010.1.sm.mk, Zjn_sc00027.1.g06270.1.sm.mk, Zjn_sc00012.1.g08610.1.sm.mkhc,
Zjn_sc00022.1.g00610.1.sm.mkhc, Zjn_sc00025.1.g00150.1.am.mk, Zjn_sc00084.1.g01040.1.am.mk, Zjn_sc00040.1.g01100.1.cf.mkhc, Zjn_sc00025.1.g00120.1.am.mk, Zjn_sc00062.1.g00490.1.am.mk, Zjn_sc00009.1.g09130.1.sm.mkhc, Zjn_sc00026.1.g02160.1.sm.mkhc, Zjn_sc00062.1.g00440.1.sm.mkhc, Zjn_sc00068.1.g02700.1.sm.mkhc, Zjn_sc00019.1.g02520.1.sm.mkhc, Zjn_sc00089.1.g00800.1.sm.mk, Zjn_sc00025.1.g00130.1.am.mk, Zjn_sc00002.1.g03280.1.am.mk, Zjn_sc00004.1.g03910.1.sm.mk, Zjn_sc00103.1.g00800.1.cf-es.mkhc, Zjn_sc00034.1.g05070.1.sm.mkhc, Zjn_sc00056.1.g01760.1.am.mk, Zjn_sc00040.1.g03040.1.sm.mk

Protein homeostasis > ubiquitin-proteasome system > ubiquitin-fold protein conjugation > Cullin-based ubiquitylation complexes > SKP1-CUL1-FBX (SCF) E3 ubiquitin ligase complexes > F-BOX substrate adaptor activities > substrate adaptor (RAE-like) (3):
- Zjn_sc00038.1.g01890.1.sm.mkhc
- Zjn_sc00096.1.g00730.1.sm.mkhc
- Zjn_sc00028.1.g04240.1.am.mkhc
